Phytohormone action > cytokinin > biosynthesis
Secale cereale, MapMan bin assignment (PLAZA 5.0)

Identifier: 11.4.1
Parent bin: Phytohormone action > cytokinin
Child terms with annotated genes: Phytohormone action > cytokinin > biosynthesis > adenylate isopentenyltransferase (10); Phytohormone action > cytokinin > biosynthesis > cytokinin phosphoribohydrolase (17)

Phytohormone action > cytokinin > biosynthesis > adenylate isopentenyltransferase (10):
GWHGASIY000594, GWHGASIY005029, GWHGASIY005041, GWHGASIY008591, GWHGASIY014241, GWHGASIY015700, GWHGASIY025883, GWHGASIY029097, GWHGASIY029099, GWHGASIY029100

Phytohormone action > cytokinin > biosynthesis > cytokinin phosphoribohydrolase (17):
- GWHGASIY038907
- GWHGASIY037411
- GWHGASIY027757
- GWHGASIY027758
- GWHGASIY027785
- GWHGASIY005554
- GWHGASIY023854
- GWHGASIY009924
- GWHGASIY004581
- GWHGASIY036685
- GWHGASIY036141
- GWHGASIY009512
- GWHGASIY018227
- GWHGASIY001839
- GWHGASIY038099
- GWHGASIY006915
- GWHGASIY015611
